Organism: Echinicola strongylocentroti. Proteins placed by automatic annotation (unreviewed entries).

Sub-pathway: sn-glycerol 3-phosphate from glycerol
Step 1 of 1: glycerol kinase (EC 2.7.1.30). Genes: glpK (DN752_14820, A0A2Z4IK26)
  glycerol + ATP = sn-glycerol 3-phosphate + ADP + H(+) [RHEA:21644]

Pathway: glycerol degradation via glycerol kinase pathway (polyol metabolism) in Echinicola strongylocentroti.
